Vitamin B6 metabolism in Frisingicoccus caecimuris DSM 28559
Subsystem of AGORA2 Frisingicoccus caecimuris DSM 28559, a genome-scale metabolic model of Frisingicoccus caecimuris DSM 28559, version 2.01. It holds 4 reactions and 4 genes.

reaction | equation | compartment | EC | gene rule | PMID
E4PD: Erythrose 4-phosphate dehydrogenase | D-Erythrose 4-phosphate + Water + Nicotinamide adenine dinucleotide ⇌ 4-Phospho-D-erythronate + 2 proton + Nicotinamide adenine dinucleotide - reduced | cytosol | 1.2.1.72 | Frisingicoccus_caecimuris_DSM_28559__.RAST.CDS.134 | -
PLPS: Pyridoxine biosynthesis glutamine amidotransferase | Glyceraldehyde 3-phosphate + L-glutamine + D-ribulose 5-phosphate(2-) → L-glutamate + 3 Water + proton + hydrogenphosphate + Pyridoxal 5-phosphate | cytosol | 2.4.2.- | Frisingicoccus_caecimuris_DSM_28559__.RAST.CDS.1103 | -
OHPBAT: O-Phospho-4-hydroxy-L-threonine:2-oxoglutarate aminotransferase | L-glutamate + 2-Oxo-3-hydroxy-4-phosphobutanoate ⇌ 2-Oxoglutarate + O-Phospho-4-hydroxy-L-threonine | cytosol | 2.6.1.52 | Frisingicoccus_caecimuris_DSM_28559__.RAST.CDS.1426 | -
4HTHRS: 4-Hydroxy-L-threonine synthase | Water + O-Phospho-4-hydroxy-L-threonine → 4-Hydroxy-L-threonine + hydrogenphosphate | cytosol | 4.2.3.1 | Frisingicoccus_caecimuris_DSM_28559__.RAST.CDS.299 | -